Alginate biosynthesis in Saltatorellus ferox

Class: Glycan biosynthesis. Proteins placed by automatic annotation (unreviewed entries).

Other members. Genes: Poly30_13510 (A0A518EP35), Poly30_14940 (A0A518EPH7), Poly30_40780 (A0A518EWS2), Poly30_43220 (A0A518EXH1), Poly30_45130 (A0A518EY03), Poly30_45140 (A0A518EY04), Poly30_54000 (A0A518F0H6), Poly30_53990 (A0A518F0J2)
